A KEGG organism pathway
Organism: Diprion similis (Eukaryotes > Animals > Insects > Hymenoptera)
Projected from a reference pathway through KEGG orthologs, so not all of it need apply to this organism.

Interactions and regulation (reference wiring, genes placed by orthology):
  Key: -> activation, -| inhibition, => induced expression, =| repressed expression, --- binding, -+- dissociation, ..> indirect effect, -/- lost interaction, ... state change.
  Ecr => Dronc; br
  br => Dronc; 124410376 [CASP7]/124416808 [CASP7]
  124405993 [BUFFY] -| Drp1
  Dronc -> 124410376 [CASP7]/124416808 [CASP7]
  124410376 [CASP7]/124416808 [CASP7] -| bic; 124411562 [LMNB]; eIF5; Parp1
  Dredd -> 124410376 [CASP7]/124416808 [CASP7]
  Egfr -> Ras85D
  Ras85D -> Raf
  Raf -> rl
  Traf4 -> Ask1
  Ask1 -> bsk (indirect effect)
  bsk -> Jra (phosphorylation)
  Jra => 124409672 [DUSP10]
  124409672 [DUSP10] -| bsk
  Traf6 -> Tak1
  Tak1 -> 124407167 [MAP2K7] (phosphorylation)
  124407167 [MAP2K7] -> bsk (phosphorylation)

Genes:
  Ecr (124410788): ecdysone receptor-like isoform X1 [K14034]
  Dronc (124405554): caspase-3 isoform X1 [K20009; EC 3.4.22.-]
  br (124405112): protein abrupt isoform X1 [K02174]
  124410376: caspase-1-like [K04397; EC 3.4.22.60]
  124416808: caspase-1-like [K04397; EC 3.4.22.60]
  124405993: bcl-2-related ovarian killer protein homolog B-like [K20017]
  Drp1 (124411877): dynamin-1-like protein isoform X1 [K17065; EC 3.6.5.5]
  Marf (124405552): transmembrane GTPase Marf isoform X1 [K06030; EC 3.6.5.-]
  124412610: cytochrome c-1-like [K08738]
  124416142: cytochrome c-2 [K08738]
  Tspo (124410576): translocator protein-like [K05770]
  124411001: tryptophan-rich protein TspO-like [K05770]
  124411317: tryptophan-rich protein TspO-like [K05770]
  124411318: tryptophan-rich sensory protein-like [K05770]
  AIF (124412134): apoptosis-inducing factor 1, mitochondrial isoform X1 [K04727; EC 1.-.-.-]
  Miro (124413909): mitochondrial Rho GTPase isoform X1 [K07870; EC 3.6.5.-]
  Bruce (124411299): baculoviral IAP repeat-containing protein 6-like [K10586; EC 2.3.2.23]
  124408580: peroxiredoxin-2 [K03386; EC 1.11.1.24]
  crc (124405180): activating transcription factor of chaperone [K04374]
  HtrA2 (124415996): serine protease HTRA2, mitochondrial isoform X1 [K08669; EC 3.4.21.108]
  Dredd (124405619): caspase-8-like [K04398; EC 3.4.22.61]
  124406678: caspase-1-like isoform X1 [K20008; EC 3.4.22.-]
  bic (124413529): transcription factor BTF3 homolog 4 [K01527]
  eIF5 (124409487): eukaryotic translation initiation factor 5 [K03262]
  124411562: lamin Dm0-like isoform X1 [K07611]
  Parp1 (124416774): poly [ADP-ribose] polymerase [K24070; EC 2.4.2.30]
  Egfr (124406128): LOW QUALITY PROTEIN: epidermal growth factor receptor [K04361; EC 2.7.10.1]
  Ras85D (124413040): ras-like protein 1 [K07827]
  Raf (124407368): raf homolog serine/threonine-protein kinase Raf-like [K04365; EC 2.7.11.1]
  rl (124406474): mitogen-activated protein kinase 1 [K04371; EC 2.7.11.24]
  hpo (124405379): serine/threonine-protein kinase 3 isoform X1 [K04412]
  124408386: scaffold protein salvador-like [K16686]
  wts (124404432): serine/threonine-protein kinase Warts-like [K08791; EC 2.7.11.1]
  Traf4 (124410565): TNF receptor-associated factor 4 isoform X1 [K09848]
  Ask1 (124408031): mitogen-activated protein kinase kinase kinase 15 isoform X1 [K04426; EC 2.7.11.25]
  Traf6 (124412632): TNF receptor-associated factor 6 [K03175; EC 2.3.2.27]
  Tak1 (124416614): mitogen-activated protein kinase kinase kinase 7 isoform X1 [K04427; EC 2.7.11.25]
  124407167: dual specificity mitogen-activated protein kinase kinase 7-like isoform X1 [K04431; EC 2.7.12.2]
  bsk (124416619): stress-activated protein kinase JNK isoform X1 [K04440; EC 2.7.11.24]
  Jra (124416567): transcription factor AP-1 [K04448]
  124409672: dual specificity protein phosphatase 10 [K20216; EC 3.1.3.16, 3.1.3.48]
  tefu (124407236): serine-protein kinase ATM isoform X1 [K04728; EC 2.7.11.1]
  124411162: serine/threonine-protein kinase ATR isoform X1 [K06640; EC 2.7.11.1]

This pathway is Apoptosis - fly - Diprion similis.
KEGG pathway dsm04214
Class: Cellular Processes > Cell growth and death

Apoptosis, or programmed cell death, is a critical factor in homeostasis in all multicellular organisms, playing a crucial role in removing excess unwanted cells without stimulation of an immune response. Caspases are the central components of the apoptotic response. In Drosophila, Dark promotes activation of the initiator caspase Dronc. Drosophila inhibitor of apoptosis protein 1 (DIAP1) inhibits Dronc and the effector caspases Drice and Dcp-1. RHG family proteins such as Rpr, Hid, Grim, Sickle, and Jafrac-2 promote cell death, in part by disrupting DIAP1's ability to inhibit caspase activity. Proapoptotic proteins such as caspases and RHG proteins are regulated through multiple pathways. The Drosophila steroid hormone ecdysone mediates cell death by controling the up-regulation of a number of proapoptotic genes. Cytotoxic stress such as DNA damage can activate P53, which in turn induces the expression of RHG genes. Eiger can initiate cell death through an IAP-sensitive cell death pathway via JNK signaling. Hid, a member of the RHG family, is negatively regulated by the epidermal growth factor (EGF) receptor-dependent survival signaling and positively regulated by the tumor suppressors Hippo, Salvador, and Warts.
